A KEGG organism pathway
Organism: Jatropha curcas (Barbados nut) (Eukaryotes > Plants > Eudicots > Spurge family)
Derived from the reference map by orthology, which does not show that the pathway is active here.

Genes
105630840: LIM domain-containing protein WLIM1 [K09377]
105646705: LIM domain-containing protein WLIM2b [K09377]
105640426: LIM domain-containing protein WLIM1 [K09377]
105650791: LIM domain-containing protein WLIM1 [K09377]
CPA (105647498): F-actin-capping protein subunit alpha [K10364]
105643883: probable F-actin-capping protein subunit beta [K10365]
ENOC (105631045): cytosolic enolase 3 [K01689; EC 4.2.1.11]
ENO1 (105650621): enolase 1, chloroplastic [K01689; EC 4.2.1.11]
105648575: enolase [K01689; EC 4.2.1.11]
105648577: enolase [K01689; EC 4.2.1.11]
FAC1 (105646568): AMP deaminase [K01490; EC 3.5.4.6]
105649789: probable AMP deaminase isoform X3 [K01490; EC 3.5.4.6]

The pathway described above: Cytoskeleton in muscle cells - Jatropha curcas (Barbados nut)
KEGG pathway jcu04820
Class: Cellular Processes > Cell motility
